A KEGG organism pathway
Organism: Salegentibacter mishustinae (Prokaryotes > Bacteria > Bacteroidota > Salegentibacter)
Genes are placed on KEGG's reference pathway by orthology. The organism may not use every step.

Reactions
  L-Tyrosine => L-Tyrosyl-tRNA(Tyr). ATP + L-Tyrosine + tRNA(Tyr) <=> AMP + Diphosphate + L-Tyrosyl-tRNA(Tyr) (R02918, EC 6.1.1.1). Catalysed by tyrosyl-tRNA synthetase: tyrS (LDL76_06740).
  L-Alanine => L-Alanyl-tRNA. ATP + L-Alanine + tRNA(Ala) <=> AMP + Diphosphate + L-Alanyl-tRNA (R03038, EC 6.1.1.7). Catalysed by alanyl-tRNA synthetase: alaS (LDL76_07485).
  L-Arginine => L-Arginyl-tRNA(Arg). ATP + L-Arginine + tRNA(Arg) <=> AMP + Diphosphate + L-Arginyl-tRNA(Arg) (R03646, EC 6.1.1.19). Catalysed by arginyl-tRNA synthetase: argS (LDL76_02370).
  L-Asparagine => L-Asparaginyl-tRNA(Asn). ATP + L-Asparagine + tRNA(Asn) <=> AMP + Diphosphate + L-Asparaginyl-tRNA(Asn) (R03648, EC 6.1.1.22). Catalysed by asparaginyl-tRNA synthetase: asnS (LDL76_06650).
  L-Cysteine => L-Cysteinyl-tRNA(Cys). ATP + L-Cysteine + tRNA(Cys) <=> AMP + Diphosphate + L-Cysteinyl-tRNA(Cys) (R03650, EC 6.1.1.16). Catalysed by cysteinyl-tRNA synthetase: cysS (LDL76_02110).
  L-Glutamine => Glutaminyl-tRNA. ATP + L-Glutamine + tRNA(Gln) <=> AMP + Diphosphate + Glutaminyl-tRNA (R03652, EC 6.1.1.18). Catalysed by glutaminyl-tRNA synthetase: LDL76_05130.
  Glycine => Glycyl-tRNA(Gly). ATP + Glycine + tRNA(Gly) <=> AMP + Diphosphate + Glycyl-tRNA(Gly) (R03654, EC 6.1.1.14). Catalysed by glycyl-tRNA synthetase: LDL76_04080.
  L-Histidine => L-Histidyl-tRNA(His). ATP + L-Histidine + tRNA(His) <=> AMP + Diphosphate + L-Histidyl-tRNA(His) (R03655, EC 6.1.1.21). Catalysed by histidyl-tRNA synthetase: hisS (LDL76_12965).
  L-Isoleucine => L-Isoleucyl-tRNA(Ile). ATP + L-Isoleucine + tRNA(Ile) <=> AMP + Diphosphate + L-Isoleucyl-tRNA(Ile) (R03656, EC 6.1.1.5). Catalysed by isoleucyl-tRNA synthetase: ileS (LDL76_06125).
  L-Leucine => L-Leucyl-tRNA. ATP + L-Leucine + tRNA(Leu) <=> AMP + Diphosphate + L-Leucyl-tRNA (R03657, EC 6.1.1.4). Catalysed by leucyl-tRNA synthetase: leuS (LDL76_06985).
  L-Lysine => L-Lysyl-tRNA. ATP + L-Lysine + tRNA(Lys) <=> AMP + Diphosphate + L-Lysyl-tRNA (R03658, EC 6.1.1.6). Catalysed by lysyl-tRNA synthetase, class II: lysS (LDL76_07350).
  L-Methionine => L-Methionyl-tRNA. ATP + L-Methionine + tRNA(Met) <=> AMP + Diphosphate + L-Methionyl-tRNA (R03659, EC 6.1.1.10). Catalysed by methionyl-tRNA synthetase: metG (LDL76_06465).
  L-Methionyl-tRNA + 10-Formyltetrahydrofolate <=> Tetrahydrofolate + N-Formylmethionyl-tRNA (R03940, EC 2.1.2.9). Catalysed by methionyl-tRNA formyltransferase: fmt (LDL76_13645).
  L-Phenylalanine => L-Phenylalanyl-tRNA(Phe). ATP + L-Phenylalanine + tRNA(Phe) <=> AMP + Diphosphate + L-Phenylalanyl-tRNA(Phe) (R03660, EC 6.1.1.20). Catalysed by phenylalanyl-tRNA synthetase alpha chain: pheS (LDL76_04640); phenylalanyl-tRNA synthetase beta chain: pheT (LDL76_01330).
  L-Proline => L-Prolyl-tRNA(Pro). ATP + L-Proline + tRNA(Pro) <=> AMP + Diphosphate + L-Prolyl-tRNA(Pro) (R03661, EC 6.1.1.15). Catalysed by prolyl-tRNA synthetase: proS (LDL76_10275).
  L-Serine => L-Seryl-tRNA(Ser). ATP + L-Serine + tRNA(Ser) <=> AMP + Diphosphate + L-Seryl-tRNA(Ser) (R03662, EC 6.1.1.11). Catalysed by seryl-tRNA synthetase: serS (LDL76_04205).
  L-Threonine => L-Threonyl-tRNA(Thr). ATP + L-Threonine + tRNA(Thr) <=> AMP + Diphosphate + L-Threonyl-tRNA(Thr) (R03663, EC 6.1.1.3). Catalysed by threonyl-tRNA synthetase: thrS (LDL76_00110).
  L-Tryptophan => L-Tryptophanyl-tRNA(Trp). ATP + L-Tryptophan + tRNA(Trp) <=> AMP + Diphosphate + L-Tryptophanyl-tRNA(Trp) (R03664, EC 6.1.1.2). Catalysed by tryptophanyl-tRNA synthetase: trpS (LDL76_05625).
  L-Valine => L-Valyl-tRNA(Val). ATP + L-Valine + tRNA(Val) <=> AMP + Diphosphate + L-Valyl-tRNA(Val) (R03665, EC 6.1.1.9). Catalysed by valyl-tRNA synthetase: LDL76_10495.
  L-Aspartate => L-Aspartyl-tRNA(Asp). tRNA(Asp) + L-Aspartate + ATP <=> L-Aspartyl-tRNA(Asp) + Diphosphate + AMP (R05577, EC 6.1.1.12). Catalysed by aspartyl-tRNA synthetase: aspS (LDL76_06540).
  L-Glutamate => L-Glutamyl-tRNA(Glu). tRNA(Glu) + L-Glutamate + ATP <=> L-Glutamyl-tRNA(Glu) + Diphosphate + AMP (R05578, EC 6.1.1.17). Catalysed by glutamyl-tRNA synthetase: gltX (LDL76_05105).
  L-Serine => L-Seryl-tRNA(Sec). ATP + L-Serine + tRNA(Sec) <=> AMP + Diphosphate + L-Seryl-tRNA(Sec) (R08218, EC 6.1.1.11). Catalysed by seryl-tRNA synthetase: serS.

Other genes on the map
  LDL76_00095: tRNA-Ala [K14218]
  LDL76_04880: tRNA-Ala [K14218]
  LDL76_07400: tRNA-Ala [K14218]
  LDL76_12300: tRNA-Ala [K14218]
  LDL76_04535: tRNA-Arg [K14219]
  LDL76_08545: tRNA-Arg [K14219]
  LDL76_09325: tRNA-Arg [K14219]
  LDL76_14075: tRNA-Arg [K14219]
  LDL76_05880: tRNA-Asn [K14220]
  LDL76_07035: tRNA-Asp [K14221]
  LDL76_05145: tRNA-Cys [K14222]
  LDL76_06895: tRNA-Gln [K14223]
  LDL76_10280: tRNA-Glu [K14224]
  LDL76_10285: tRNA-Glu [K14224]
  LDL76_01550: tRNA-Gly [K14225]
  LDL76_07600: tRNA-Gly [K14225]
  LDL76_09255: tRNA-Gly [K14225]
  LDL76_17145: tRNA-His [K14226]
  LDL76_00100: tRNA-Ile [K14227]
  LDL76_07395: tRNA-Ile [K14227]
  LDL76_12295: tRNA-Ile [K14227]
  LDL76_00210: tRNA-Leu [K14228]
  LDL76_04240: tRNA-Leu [K14228]
  LDL76_07605: tRNA-Leu [K14228]
  LDL76_09820: tRNA-Leu [K14228]
  LDL76_00200: tRNA-Lys [K14229]
  LDL76_00205: tRNA-Lys [K14229]
  LDL76_03080: tRNA-Met [K14230]
  LDL76_05350: tRNA-Ile [K14230]
  LDL76_13620: tRNA-Met [K14230]
  LDL76_07120: tRNA-Phe [K14231]
  LDL76_14220: tRNA-Pro [K14232]
  LDL76_15375: tRNA-Pro [K14232]
  LDL76_15615: tRNA-Pro [K14232]
  LDL76_06605: tRNA-Ser [K14233]
  LDL76_11240: tRNA-Ser [K14233]
  LDL76_14225: tRNA-Ser [K14233]
  LDL76_01445: tRNA-Thr [K14234]
  LDL76_01545: tRNA-Thr [K14234]
  LDL76_01560: tRNA-Thr [K14234]
  LDL76_01535: tRNA-Trp [K14235]
  LDL76_01555: tRNA-Tyr [K14236]
  LDL76_02045: tRNA-Val [K14237]
  LDL76_02050: tRNA-Val [K14237]

The pathway described above: Aminoacyl-tRNA biosynthesis - Salegentibacter mishustinae
KEGG pathway smis00970
Class: Genetic Information Processing > Translation
